superpathway of geranylgeranyl diphosphate biosynthesis II (via MEP)

Organism: Nelumbo nucifera
Source: SacredlotusCyc enzyme list, placed on PMN pathways by enzyme name (computationally predicted pathway/genome database)

Reaction steps:
[trans, trans-farnesyl diphosphate biosynthesis]
1. prenyl diphosphate <=> 3-methylbut-3-en-1-yl diphosphate (EC 5.3.3.2; IPPISOM-RXN)
   enzyme: isopentenyl-diphosphate Delta-isomerase, encoded by LOC104599644, LOC104605414
2. prenyl diphosphate + 3-methylbut-3-en-1-yl diphosphate => geranyl diphosphate + diphosphate (EC 2.5.1.1; GPPSYN-RXN)
   enzyme: geranyl diphosphate synthase, encoded by LOC104610233, LOC104603687
3. geranyl diphosphate + 3-methylbut-3-en-1-yl diphosphate => (2E,6E)-farnesyl diphosphate + diphosphate (EC 2.5.1.10; FPPSYN-RXN)
   enzyme: farnesyl diphosphate synthase, encoded by LOC104594300, LOC104588689, LOC104603687
   follows step 1
[geranylgeranyl diphosphate biosynthesis]
4. (2E,6E)-farnesyl diphosphate + 3-methylbut-3-en-1-yl diphosphate => geranylgeranyl diphosphate + diphosphate (EC 2.5.1.29; FARNESYLTRANSTRANSFERASE-RXN)
   enzyme: geranylgeranyl diphosphate synthase, encoded by LOC104610500, LOC104610946, LOC104588101, LOC104602603, LOC104603687, LOC104595767, LOC104585964
[methylerythritol phosphate pathway I]
5. H+ + pyruvate + D-glyceraldehyde 3-phosphate => 1-deoxy-D-xylulose 5-phosphate + CO2 (EC 2.2.1.7; DXS-RXN)
   enzyme: 1-deoxy-D-xylulose-5-phosphate synthase, encoded by LOC104613474, LOC104588418, LOC104595318
6. 1-deoxy-D-xylulose 5-phosphate + NADPH + H+ => 2-C-methyl-D-erythritol 4-phosphate + NADP+ (EC 1.1.1.267; DXPREDISOM-RXN)
   enzyme: 1-deoxy-D-xylulose 5-phosphate reductoisomerase, encoded by LOC104587215
7. H+ + 2-C-methyl-D-erythritol 4-phosphate + CTP => 4-(cytidine 5'-diphospho)-2-C-methyl-D-erythritol + diphosphate (EC 2.7.7.60; 2.7.7.60-RXN)
   enzyme: 2-C-methyl-D-erythritol 4-phosphate cytidylyltransferase, encoded by LOC104593902
8. 4-(cytidine 5'-diphospho)-2-C-methyl-D-erythritol + ATP => H+ + 2-phospho-4-(cytidine 5'-diphospho)-2-C-methyl-D-erythritol + ADP (EC 2.7.1.148; 2.7.1.148-RXN)
   enzyme: 4-(cytidine 5'-diphospho)-2-C-methyl-D-erythritol kinase, encoded by LOC104593647
9. 2-phospho-4-(cytidine 5'-diphospho)-2-C-methyl-D-erythritol => 2-C-methyl-D-erythritol-2,4-cyclodiphosphate + CMP (EC 4.6.1.12; RXN0-302)
   enzyme: 2-C-methyl-D-erythritol 2,4-cyclodiphosphate synthase, encoded by LOC104600215
10. 2-C-methyl-D-erythritol-2,4-cyclodiphosphate + a reduced flavodoxin => (E)-4-hydroxy-3-methylbut-2-en-1-yl diphosphate + an oxidized flavodoxin + H2O + H+ (EC 1.17.7.3; RXN-15878)
   no enzyme is linked to this step in the database
11. (E)-4-hydroxy-3-methylbut-2-en-1-yl diphosphate + 2 reduced ferredoxin [iron-sulfur] cluster + 2 H+ => 3-methylbut-3-en-1-yl diphosphate + 2 oxidized ferredoxin [iron-sulfur] cluster + H2O (EC 1.17.7.4; ISPH2-RXN)
   enzyme: isopentenyl-diphosphate:NAD(P)+ oxidoreductase, encoded by LOC104595783
12. (E)-4-hydroxy-3-methylbut-2-en-1-yl diphosphate + 2 reduced ferredoxin [iron-sulfur] cluster + 2 H+ => prenyl diphosphate + 2 oxidized ferredoxin [iron-sulfur] cluster + H2O (EC 1.17.7.4; RXN0-884)
   enzyme: dimethylallyl-diphosphate:NAD(P)+ oxidoreductase, encoded by LOC104595783
   follows step 10

Genes (20): LOC104599644, LOC104605414, LOC104610233, LOC104603687, LOC104594300, LOC104588689, LOC104610500, LOC104610946, LOC104588101, LOC104602603, LOC104595767, LOC104585964, LOC104613474, LOC104588418, LOC104595318, LOC104587215, LOC104593902, LOC104593647, LOC104600215, LOC104595783

Identifier: PWY-5121
Synonyms: GGPP biosynthesis II (plastidic)
Pathway class: Diterpenoid Biosynthesis; Geranylgeranyl Diphosphate Biosynthesis
Sub-pathways: geranylgeranyl diphosphate biosynthesis; trans, trans-farnesyl diphosphate biosynthesis; methylerythritol phosphate pathway I
Evidence in the reference record: computational

Summary (from the reference record of this pathway):
Geranylgeranyl diphosphate (also known as geranylgeranyl pyrophosphate, or GGPP) is a crucial compound involved in the biosynthesis of a number of classes of metabolites and geranylgeranyl diphosphate is also used in posttranslational modifications of proteins (geranylgeranylation) which is important for membrane adhesion as well as the function of some proteins [PMID 11500541, 16183844]. In Arabidopsis, GGPP can be made in the cytosol, via mevalonate (shown in superpathway of geranylgeranyldiphosphate biosynthesis I (via mevalonate)) or in the plastid, via MEP, (depicted in this pathway). The GGPP made in these different locations has different fates. In plants, cytosolic GGPP is mainly used in the geranylgeranylation of proteins [PMID 12427975]. The GGPP synthesized in the plastids is an intermediate in the biosynthesis of essentail compounds such as chlorophylls, carotenoids, tocopherols, plastoquinones, and gibberellins [PMID 12427975], as well as a variety of secondary metabolites. GGPP may be synthesized from (2E,6E)-farnesyl diphosphate either by dedicated enzymes, such as the farnesyltranstransferase of Saccharomyces cerevisiae S288C, or by the action of polyprenyl transferases such as the solanesyl diphosphate synthase from Rhodobacter capsulatus or octaprenyl diphosphate synthase from Escherichia coli K12. It should be noted that the building blocks for (2E,6E)-farnesyl diphosphate are synthesized in different organisms by different pathways. While most eukaryotes and some bacteria use the mevalonate pathway I, most bacteria, as well as green algae utilize the methylerythritol phosphate pathway I (as described in the two superpathways superpathway of geranylgeranyldiphosphate biosynthesis I (via mevalonate) and superpathway of geranylgeranyl diphosphate biosynthesis II (via MEP)).
